Organism: Dioscorea dumetorum
Source: MapMan bin assignment (PLAZA 5.0)

P4-type ATPase component (20):
DDU022G0001, DDU049G0317, DDU059G0131, DDU059G0245, DDU059G0269, DDU274G0157, DDU274G0489, DDU512G0050, DDU521G0317, DDU553G0010, DDU556G0263, DDU613G0322, DDU613G0392, DDU635G0013, DDU693G0497, DDU727G0013, DDU728G0001, DDU778G0004, DDU800G0017, DDU802G0012

Regulatory component (7):
DDU221G0003, DDU319G0005, DDU469G0036, DDU565G0068, DDU479G0080, DDU732G0001, DDU272G0087

MapMan bin: Lipid metabolism > lipid trafficking > endoplasmic reticulum-plastid lipid transfer > phospholipid transverse translocation > ALA-ALIS flippase complex
Identifier: 5.8.2.1.1
Parent bin: Lipid metabolism > lipid trafficking > endoplasmic reticulum-plastid lipid transfer > phospholipid transverse translocation
Child terms with annotated genes: Lipid metabolism > lipid trafficking > endoplasmic reticulum-plastid lipid transfer > phospholipid transverse translocation > ALA-ALIS flippase complex > P4-type ATPase component ALA (20); Lipid metabolism > lipid trafficking > endoplasmic reticulum-plastid lipid transfer > phospholipid transverse translocation > ALA-ALIS flippase complex > regulatory component ALIS (7)
